# Mitophagy - animal - Ostrinia nubilalis (European corn borer)
KEGG pathway onu04137
Organism: Ostrinia nubilalis (European corn borer) (Eukaryotes > Animals > Insects > Lepidoptera)
The steps and any description are KEGG's general ones. This genome's genes are matched to them by orthology.
Class: Cellular Processes > Transport and catabolism

[Interactions and regulation (reference wiring, genes placed by orthology)]
  Smurf activates the complex of RpL40 group (RpL40, RpS27A, 135079288 [UBB_C], 135079306 [UBB_C]) + Marf group (Marf, Miro, Tom70, 135080039 [FKBP8]) by ubiquitination.
  135083652 [MARCH5] activates the complex of RpL40 group + Marf group by ubiquitination.
  The complex of 135084259 [TOM40]/135087590 [TOM40] + Tom70 + 135084604 [TOM20] activates 135071619 [SIAH1]/135074463 [SIAH1]/135077470 [SIAH1], ari-1 and Atg6.
  ari-1 activates the complex of RpL40 group + Marf group by ubiquitination.
  135071619 [SIAH1]/135074463 [SIAH1]/135077470 [SIAH1] activates the complex of RpL40 group + Marf group by ubiquitination.
  Mul1 activates the complex of RpL40 group + Marf group by ubiquitination.
  IKKepsilon activates 135087966 [SQSTM1] by phosphorylation.
  135087966 [SQSTM1] binds Atg8/135081751 [MAP1LC].
  Usp30 inhibits Marf group.
  Marf group binds 135087966 [SQSTM1].
  Marf binds Opa1.
  CkIIalpha/CkIIbeta inhibits 135071428 [FUNDC1] by phosphorylation.
  135071428 [FUNDC1] binds Atg8/135081751 [MAP1LC].
  Src64B inhibits 135071428 [FUNDC1] by phosphorylation.
  Pgam5 inhibits 135071428 [FUNDC1] by dephosphorylation.
  BNIP3 binds Atg8/135081751 [MAP1LC].
  Ras85D/Ras64B/135075357 [MRAS] indirectly activates 135080706 [HIF1A].
  135080706 [HIF1A] induces expression of BNIP3.
  eIF2alpha activates crc.
  bsk activates Jra by phosphorylation.
  135080039 [FKBP8] binds Atg8/135081751 [MAP1LC].
  Mul1 binds Atg8/135081751 [MAP1LC].
  Phb2 binds Atg8/135081751 [MAP1LC].
  135079426 [MTX] binds Atg8/135081751 [MAP1LC].
  Rabex-5 activates Rab5.
  The complex of Mon1 + Ccz1 activates Rab7.
  Fis1 activates Tbc1d15-17.
  Tbc1d15-17 activates Rab7.

[Genes]
  135087769: uncharacterized protein LOC135087769 [K17985]
  135084259: mitochondrial import receptor subunit TOM40 homolog 1-like [K11518]
  135087590: mitochondrial import receptor subunit TOM40 homolog 2-like [K11518]
  135084604: mitochondrial import receptor subunit TOM20 homolog [K17770]
  Tom70 (135072552): mitochondrial import receptor subunit TOM70 [K17768]
  135083652: E3 ubiquitin-protein ligase MARCHF5 [K10660; EC 2.3.2.27]
  Smurf (135074619): E3 ubiquitin-protein ligase SMURF2 [K04678; EC 2.3.2.26]
  Mul1 (135071650): mitochondrial E3 ubiquitin protein ligase 1 [K15688; EC 2.3.2.27]
  135071619: E3 ubiquitin-protein ligase SIAH1A-like [K04506; EC 2.3.2.27]
  135074463: E3 ubiquitin-protein ligase SIAH1-like [K04506; EC 2.3.2.27]
  135077470: zinc finger TRAF-type-containing protein 1 isoform X1 [K04506; EC 2.3.2.27]
  ari-1 (135079289): E3 ubiquitin-protein ligase ariadne-1 [K11968; EC 2.3.2.31]
  Marf (135071630): transmembrane GTPase Marf [K06030; EC 3.6.5.-]
  Miro (135071890): mitochondrial Rho GTPase isoform X1 [K07870; EC 3.6.5.-]
  RpL40 (135072465): ubiquitin-ribosomal protein eL40 fusion protein [K02927]
  RpS27A (135076033): ubiquitin-ribosomal protein eS31 fusion protein [K02977]
  135079288: polyubiquitin-C [K08770]
  135079306: polyubiquitin-C-like [K08770]
  135087966: protein ref(2)P-like isoform X1 [K14381]
  IKKepsilon (135080144): serine/threonine-protein kinase TBK1 [K05410; EC 2.7.11.10]
  Atg8 (135077562): gamma-aminobutyric acid receptor-associated protein [K08341]
  135081751: uncharacterized protein LOC135081751 [K10435]
  Atg6 (135084598): beclin-1-like protein [K08334]
  Usp8 (135081670): ubiquitin carboxyl-terminal hydrolase 8 isoform X1 [K11839; EC 3.4.19.12]
  Usp30 (135075483): ubiquitin carboxyl-terminal hydrolase 30 homolog [K11851; EC 3.4.19.12]
  Pgam5 (135082163): serine/threonine-protein phosphatase Pgam5, mitochondrial isoform X1 [K15637; EC 3.1.3.16]
  CkIIalpha (135071634): casein kinase II subunit alpha isoform X1 [K03097; EC 2.7.11.1]
  CkIIbeta (135079680): casein kinase II subunit beta [K03115]
  Src64B (135077428): tyrosine-protein kinase Src64B isoform X1 [K05704; EC 2.7.10.2]
  135071428: FUN14 domain-containing protein 1 isoform X1 [K17986]
  BNIP3 (135085306): BCL2/adenovirus E1B 19 kDa protein-interacting protein 3 isoform X1 [K15464]
  135080039: peptidyl-prolyl cis-trans isomerase FKBP8 [K09574; EC 5.2.1.8]
  Phb2 (135077988): prohibitin-2 [K17081]
  135079426: metaxin-1 isoform X1 [K17776]
  eIF2alpha (135082833): eukaryotic translation initiation factor 2 subunit 1 [K03237]
  crc (135077499): activating transcription factor of chaperone isoform X1 [K04374]
  bsk (135078675): stress-activated protein kinase JNK [K04440; EC 2.7.11.24]
  Jra (135080111): transcription factor Jun [K04448]
  Ras85D (135079208): GTPase HRas [K07827]
  135075357: ras-related protein M-Ras-like [K07831]
  Ras64B (135081669): ras-like protein 2 [K07830]
  135080706: hypoxia-inducible factor 1-alpha-like isoform X1 [K08268]
  p53 (135082520): cellular tumor antigen p53-like [K04451]
  foxo (135073971): forkhead box protein O [K09408]
  Rabex-5 (135071624): rab5 GDP/GTP exchange factor [K20131]
  Rab5 (135088082): ras-related protein Rab-5B [K07888]
  Mon1 (135083478): vacuolar fusion protein MON1 homolog isoform X1 [K20195]
  Ccz1 (135075188): vacuolar fusion protein CCZ1 homolog [K27045]
  Rab7 (135081424): ras-related protein Rab-7a [K07897; EC 3.6.5.2]
  Tbc1d15-17 (135072843): TBC1 domain family member 15 [K20168]
  Fis1 (135087356): mitochondrial fission 1 protein [K17969]
  Atg9 (135086882): autophagy-related protein 9A [K17907]
  Opa1 (135084682): dynamin-like 120 kDa protein, mitochondrial [K17079; EC 3.6.5.5]
  TER94 (135080080): transitional endoplasmic reticulum ATPase TER94 [K13525]
